Pathway: Chloroalkane and chloroalkene degradation - Glutamicibacter mysorens
KEGG pathway gmy00625
Organism: Glutamicibacter mysorens (Prokaryotes > Bacteria > Actinomycetota > Glutamicibacter)
The steps and any description are KEGG's general ones. This genome's genes are matched to them by orthology.
Class: Metabolism > Xenobiotics biodegradation and metabolism

[Reactions]
Formaldehyde => Formate. Formaldehyde + NAD+ + H2O <=> Formate + NADH + H+ (R00604, EC 1.2.1.46). Catalysed by glutathione-independent formaldehyde dehydrogenase: fdhA (XH9_09795).
Chloroacetaldehyde => Chloroacetic acid. Chloroacetaldehyde + NAD+ + H2O <=> Chloroacetic acid + NADH + H+ (R05286, EC 1.2.1.3). Catalysed by aldehyde dehydrogenase (NAD+): XH9_08265.
trans-3-Chloro-2-propene-1-ol => trans-3-Chloroallyl aldehyde. trans-3-Chloro-2-propene-1-ol + NAD+ <=> trans-3-Chloroallyl aldehyde + NADH + H+ (R05233, EC 1.1.1.1). Catalysed by alcohol dehydrogenase, propanol-preferring: XH9_01115, adhP (XH9_07845).
trans-3-Chloroallyl aldehyde => trans-3-Chloroacrylic acid. trans-3-Chloroallyl aldehyde + H2O <=> trans-3-Chloroacrylic acid + 2 H+ (R05237, EC 1.2.1.3). Catalysed by aldehyde dehydrogenase (NAD+): XH9_08265.
cis-3-Chloro-2-propene-1-ol => cis-3-Chloroallyl aldehyde. cis-3-Chloro-2-propene-1-ol + NAD+ <=> cis-3-Chloroallyl aldehyde + NADH + H+ (R05234, EC 1.1.1.1). Catalysed by alcohol dehydrogenase, propanol-preferring: XH9_01115, adhP.
cis-3-Chloroallyl aldehyde => cis-3-Chloroacrylic acid. cis-3-Chloroallyl aldehyde + H2O <=> cis-3-Chloroacrylic acid + 2 H+ (R05238, EC 1.2.1.3). Catalysed by aldehyde dehydrogenase (NAD+): XH9_08265.
